# Cell division > plastid division > plastidic peptidoglycan system > GlcNAc:UDP-N-acetylmuramic acid pentapeptide-PP-undecaprenol formation > enzyme MraY

Organism: Oryza sativa Japonica Group
Source: MapMan bin assignment (MapMan store resource 541)

Genes assigned to this bin (1):
- LOC4325561 (phospho-N-acetylmuramoyl-pentapeptide-transferase homolog)

Identifier: 13.5.5.3.1
Parent bin: Cell division > plastid division > plastidic peptidoglycan system > GlcNAc:UDP-N-acetylmuramic acid pentapeptide-PP-undecaprenol formation
